Starch and sucrose metabolism - Kocuria sp. KD4
KEGG pathway kod00500
Organism: Kocuria sp. KD4 (Prokaryotes > Bacteria > Actinomycetota > Kocuria)
Projected from a reference pathway through KEGG orthologs, so not all of it need apply to this organism.
Class: Metabolism > Carbohydrate metabolism

[Glycogen degradation, glycogen => glucose-6P (module M00855, complete in this genome)]
(1) Starch => D-Glucose 1-phosphate. Starch + Orthophosphate <=> Amylose + D-Glucose 1-phosphate (R02111, EC 2.4.1.1). Catalysed by glycogen phosphorylase: HBK84_09955; 4-alpha-glucanotransferase: malQ (HBK84_01935); glycogen debranching enzyme: glgX (HBK84_09960).
(2) D-Glucose 1-phosphate <=> D-Glucose 6-phosphate (R08639, EC 5.4.2.2). Catalysed by phosphoglucomutase: HBK84_10445.

[Trehalose biosynthesis, D-glucose-1P => trehalose (module M00565, partly present)]
(1) D-Glucose 1-phosphate => ADP-glucose. ATP + D-Glucose 1-phosphate <=> Diphosphate + ADP-glucose (R00948, EC 2.7.7.27). Catalysed by glucose-1-phosphate adenylyltransferase: HBK84_04825, glgC (HBK84_06720).
(2) ADP-glucose => Amylose. Reaction R02421. No gene is listed for this step.
(3) Amylose <=> Starch (R02110, EC 2.4.1.18). Catalysed by 1,4-alpha-glucan branching enzyme: glgB (HBK84_09940).
(4) Starch => Maltodextrin. Starch + n H2O <=> (n+1) Maltodextrin (R11261, EC 3.2.1.68). Catalysed by isoamylase: glgX (HBK84_03560).
(5) Maltodextrin <=> 1-alpha-D-[(1->4)-alpha-D-Glucosyl](n-1)-alpha-D-glucopyranoside (R01824, EC 5.4.99.15). Catalysed by (1->4)-alpha-D-glucan 1-alpha-D-glucosylmutase: treY (HBK84_03565).
(6) 1-alpha-D-[(1->4)-alpha-D-Glucosyl](n-1)-alpha-D-glucopyranoside => alpha,alpha-Trehalose. 1-alpha-D-[(1->4)-alpha-D-Glucosyl](n-1)-alpha-D-glucopyranoside + H2O <=> alpha,alpha-Trehalose + Maltodextrin (R11256, EC 3.2.1.141). Catalysed by maltooligosyltrehalose trehalohydrolase: treZ (HBK84_03570).

[Further reactions]
* D-Glucose 1-phosphate => UDP-glucose. UTP + D-Glucose 1-phosphate <=> Diphosphate + UDP-glucose (R00289, EC 2.7.7.9). Catalysed by UTP--glucose-1-phosphate uridylyltransferase: galU (HBK84_03735).
* D-Glucose 6-phosphate <=> D-Fructose 6-phosphate (R00771, EC 5.3.1.9). Catalysed by glucose-6-phosphate isomerase: HBK84_06410.
* UDP-glucose + D-Glucose 6-phosphate => alpha,alpha'-Trehalose 6-phosphate. UDP-glucose + alpha-D-Glucose 6-phosphate <=> UDP + alpha,alpha'-Trehalose 6-phosphate (R02737, EC 2.4.1.15). Catalysed by trehalose 6-phosphate synthase: HBK84_09870.
* alpha,alpha'-Trehalose 6-phosphate => alpha,alpha-Trehalose. alpha,alpha'-Trehalose 6-phosphate + H2O <=> alpha,alpha-Trehalose + Orthophosphate (R02778, EC 3.1.3.12). Catalysed by trehalose 6-phosphate phosphatase: otsB (HBK84_09875).
* D-Glucose 1-phosphate + ADP-glucose => alpha-Maltose 1-phosphate. ADP-glucose + D-Glucose 1-phosphate <=> ADP + alpha-Maltose 1-phosphate (R11530, EC 2.4.1.342). Catalysed by alpha-maltose-1-phosphate synthase: glgA (HBK84_06725).
* alpha-Maltose 1-phosphate => Amylose. alpha-Maltose 1-phosphate + Amylose(n) <=> Orthophosphate + Amylose(n+2) (R09994, EC 2.4.99.16). Catalysed by starch synthase (maltosyl-transferring): HBK84_09950.
* Starch <=> Dextrin + Maltose (R02112, EC 3.2.1.1). Catalysed by maltose alpha-D-glucosyltransferase / alpha-amylase: treS (HBK84_09945).
* Maltose => D-Glucose. Maltose + H2O <=> 2 D-Glucose (R00028, EC 3.2.1.20). Catalysed by alpha-glucosidase: HBK84_00895.
* Maltose <=> alpha,alpha-Trehalose (R01557, EC 5.4.99.16). Catalysed by maltose alpha-D-glucosyltransferase / alpha-amylase: treS.
* Maltose => D-Glucose + Amylose. Amylose + n D-Glucose <=> n Maltose (R05196, EC 2.4.1.25). Catalysed by 4-alpha-glucanotransferase: malQ.
* Maltodextrin => Maltose. Maltodextrin + H2O <=> Maltose (R11262, EC 3.2.1.1). Catalysed by maltose alpha-D-glucosyltransferase / alpha-amylase: treS.
* Sucrose => D-Glucose + D-Fructose. Sucrose + H2O <=> D-Fructose + D-Glucose (R00801, EC 3.2.1.20). Catalysed by alpha-glucosidase: HBK84_00895.
* D-Fructose => D-Fructose 6-phosphate. ATP + D-Fructose <=> ADP + D-Fructose 6-phosphate (R00760, EC 2.7.1.4). Catalysed by fructokinase: HBK84_10525.
* Sucrose => D-Fructose + Amylose. Sucrose + Amylose <=> D-Fructose + Amylose (R01823, EC 2.4.1.4). Catalysed by amylosucrase: HBK84_00210.

[Modules complete in this genome]
* Glycogen degradation, glycogen => glucose-6P (M00855)
